A KEGG organism pathway
Organism: Taylorella equigenitalis 14/56 (Prokaryotes > Bacteria > Betaproteobacteria > Taylorella)
Projected from a reference pathway through KEGG orthologs, so not all of it need apply to this organism.

Genes
- rpoB (KUK_0918): DNA-directed RNA polymerase subunit beta [K03043; EC 2.7.7.6]
- rpoC (KUK_0917): DNA-directed RNA polymerase subunit beta [K03046; EC 2.7.7.6]
- rpoA (KUK_0814): DNA-directed RNA polymerase subunit alpha [K03040; EC 2.7.7.6]
- rpoZ (KUK_1010): DNA-directed RNA polymerase subunit omega [K03060; EC 2.7.7.6]

Name of this pathway: RNA polymerase - Taylorella equigenitalis 14/56
KEGG pathway teg03020
Class: Genetic Information Processing > Transcription
